A KEGG organism pathway
Organism: Tateyamaria sp. SN3-11 (Prokaryotes > Bacteria > Alphaproteobacteria > Tateyamaria)
Projected from a reference pathway through KEGG orthologs, so not all of it need apply to this organism.
Only part of this genome's gene assignments is listed here.

[Genes]
* flgC (ACMHLQ_11890): flagellar basal-body rod protein FlgC [K02388]
* flgG (ACMHLQ_11870): flagellar basal-body rod protein FlgG [K02392]
* flgH (ACMHLQ_11860): flagellar L-ring protein FlgH [K02393]
* flgK (ACMHLQ_11770): flagellar hook-associated protein 1 [K02396]
* flhA (ACMHLQ_11835): flagellar biosynthesis protein FlhA [K02400]
* flhB (ACMHLQ_11845): flagellar biosynthesis protein FlhB [K02401]
* fliE (ACMHLQ_11885): flagellar hook-basal body complex protein FliE [K02408]
* fliF (ACMHLQ_11800): flagellar M-ring protein FliF [K02409]
* fliP (ACMHLQ_11785): flagellar biosynthesis protein FliP [K02419]
* motA (ACMHLQ_11820): chemotaxis protein MotA [K02556]
* rpoD (ACMHLQ_16920): RNA polymerase primary sigma factor [K03086]

This pathway is Flagellar assembly - Tateyamaria sp. SN3-11.
KEGG pathway tate02040
Class: Cellular Processes > Cell motility
